Isoleucine biosynthesis from threonine

Organism: Oryza sativa Indica Group
Source: Plant Reactome R-OSI-1119460; GO: L-isoleucine biosynthetic process (GO:1901705)

Inferred computationally, by protein orthology, from the curated rice pathway; names of forms and residue numbers follow that pathway's proteins.

Part of: Amino acid biosynthesis

Steps in order:

1. threonine ammonia-lyase
Equation: L-Thr → 2OBUTA + NH3
Takes place in: cytosol
Enzyme or catalyst: BGIOSGA013443, threonine deaminase activity (EC 4.3.1.19)
Where:
  L-Thr = L-threonine zwitterion
  2OBUTA = 2-oxobutanoate
Next: step 2

2. acetolactate synthase
Equation: 2OBUTA + PYR → 2-aceto-2-hydroxy-butyrate + CO2
Takes place in: cytosol
Enzyme or catalyst: acetolactate synthase, acetolactate synthase activity (EC 2.2.1.6)
Where:
  PYR = pyruvate
  2-aceto-2-hydroxy-butyrate = (S)-2-acetyl-2-hydroxybutanoic acid
  acetolactate synthase = any of BGIOSGA034193, BGIOSGA008596, BGIOSGA008288, BGIOSGA016278, BGIOSGA006275, BGIOSGA026444, BGIOSGA009847, BGIOSGA002345, PDC2, Homologues of Indole-3-pyruvic acid decarboxylase (LOC_OS05G39320.1)
  Homologues of Indole-3-pyruvic acid decarboxylase (LOC_OS05G39320.1) = any of PDC1, BGIOSGA020022
Next: step 3

3. ketol-acid reductoisomerase
Equation: 2-aceto-2-hydroxy-butyrate + NADPH + H+ → 2,3-dihydroxy-3-methylvalerate + NADP+
Takes place in: cytosol
Enzyme or catalyst: ketol-acid reductoisomerase, ketol-acid reductoisomerase activity (EC 1.1.1.86)
Where:
  2,3-dihydroxy-3-methylvalerate = (2R,3R)-2,3-dihydroxy-3-methylpentanoic acid
  ketol-acid reductoisomerase = any of BGIOSGA017519, BGIOSGA004125
Next: step 4

4. dihydroxy-acid dehydratase
Equation: 2,3-dihydroxy-3-methylvalerate → 2-keto-3-methyl-valerate + H2O
Takes place in: cytosol
Enzyme or catalyst: BGIOSGA029191, dihydroxy-acid dehydratase activity (EC 4.2.1.9)
Where:
  2-keto-3-methyl-valerate = (S)-3-methyl-2-oxovaleric acid
Next: step 5

5. branched-chain amino acid aminotransferase
Equation: 2-keto-3-methyl-valerate + L-Glu → L-Ile + 2OG
Takes place in: cytosol
Enzyme or catalyst: branched-chain-amino-acid transaminase, branched-chain-amino-acid:2-oxoglutarate transaminase activity (EC 2.6.1.42)
Where:
  L-Glu = L-glutamate(1-)
  L-Ile = L-isoleucine zwitterion
  2OG = 2-oxoglutarate(2-)
  branched-chain-amino-acid transaminase = any of BGIOSGA020342, BGIOSGA014560, BGIOSGA011611

Members (18): BGIOSGA002345, BGIOSGA004125, BGIOSGA006275, BGIOSGA008288, BGIOSGA008596, BGIOSGA009847, BGIOSGA011611, BGIOSGA013443, BGIOSGA014560, BGIOSGA016278, BGIOSGA017519, BGIOSGA020022, BGIOSGA020342, BGIOSGA026444, BGIOSGA029191, BGIOSGA034193, PDC1, PDC2